Cholesterol metabolism in Nothoprocta perdicaria

Class: Steroid metabolism. Proteins placed by automatic annotation (unreviewed entries).

Member: galactosylceramidase (EC 3.2.1.46); glucosylceramidase (EC 3.2.1.45). Genes: LOC112953001 (A0A8C6YXQ1)
  cholesteryl 3-beta-D-glucoside + H2O = cholesterol + D-glucose [RHEA:11956]
  a beta-D-galactosyl-(1<->1')-N-acylsphing-4-enine + H2O = D-galactose + an N-acylsphing-4-enine [RHEA:14297]
  a beta-D-glucosyl-(1<->1')-N-acylsphing-4-enine + cholesterol = cholesteryl 3-beta-D-glucoside + an N-acylsphing-4-enine [RHEA:58264]
  a beta-D-glucosyl-(1<->1')-N-acylsphing-4-enine + H2O = an N-acylsphing-4-enine + D-glucose [RHEA:13269]
  beta-D-glucosyl-N-(9Z-octadecenoyl)-sphing-4E-enine + cholesterol = N-(9Z-octadecenoyl)-sphing-4-enine + cholesteryl 3-beta-D-glucoside [RHEA:58324]
  1-(beta-D-galactosyl)-N-dodecanoylsphing-4-enine + cholesterol = cholesteryl 3-beta-D-galactoside + N-dodecanoylsphing-4-enine [RHEA:70255]
  a beta-D-galactosyl-(1<->1')-N-acylsphing-4-enine + cholesterol = cholesteryl 3-beta-D-galactoside + an N-acylsphing-4-enine [RHEA:70235]
  a beta-D-xylosyl-(1<->1')-N-acylsphing-4-enine + cholesterol = cholesteryl 3-beta-D-xyloside + an N-acylsphing-4-enine [RHEA:70239]
  beta-D-glucosyl-N-octanoylsphing-4E-enine + cholesterol = N-octanoylsphing-4-enine + cholesteryl 3-beta-D-glucoside [RHEA:70303]
  beta-D-glucosyl-(1<->1')-N-(15Z-tetracosenoyl)-sphing-4-enine + cholesterol = N-(15Z-tetracosenoyl)-sphing-4-enine + cholesteryl 3-beta-D-glucoside [RHEA:70315]
  beta-D-glucosyl-N-dodecanoylsphing-4-enine + cholesterol = N-dodecanoylsphing-4-enine + cholesteryl 3-beta-D-glucoside [RHEA:70307]
  beta-D-glucosyl-(1<->1)-N-octadecanoylsphing-4-enine + cholesterol = cholesteryl 3-beta-D-glucoside + N-octadecanoylsphing-4-enine [RHEA:70311]
  beta-D-xylosyl-(1<->1')-N-(9Z-octadecenoyl)-sphing-4-enine + cholesterol = cholesteryl 3-beta-D-xyloside + N-(9Z-octadecenoyl)-sphing-4-enine [RHEA:70251]
Member: galactosylceramidase (EC 3.2.1.46); glucosylceramidase (EC 3.2.1.45). Genes: LOC112953001 (A0A8C6YQT0)
  cholesteryl 3-beta-D-glucoside + H2O = cholesterol + D-glucose [RHEA:11956]
  a beta-D-galactosyl-(1<->1')-N-acylsphing-4-enine + cholesterol = cholesteryl 3-beta-D-galactoside + an N-acylsphing-4-enine [RHEA:70235]
  a beta-D-glucosyl-(1<->1')-N-acylsphing-4-enine + cholesterol = cholesteryl 3-beta-D-glucoside + an N-acylsphing-4-enine [RHEA:58264]
  a beta-D-galactosyl-(1<->1')-N-acylsphing-4-enine + H2O = D-galactose + an N-acylsphing-4-enine [RHEA:14297]
  beta-D-glucosyl-N-(9Z-octadecenoyl)-sphing-4E-enine + cholesterol = N-(9Z-octadecenoyl)-sphing-4-enine + cholesteryl 3-beta-D-glucoside [RHEA:58324]
  1-(beta-D-galactosyl)-N-dodecanoylsphing-4-enine + cholesterol = cholesteryl 3-beta-D-galactoside + N-dodecanoylsphing-4-enine [RHEA:70255]
  a beta-D-glucosyl-(1<->1')-N-acylsphing-4-enine + H2O = an N-acylsphing-4-enine + D-glucose [RHEA:13269]
  beta-D-glucosyl-N-dodecanoylsphing-4-enine + cholesterol = N-dodecanoylsphing-4-enine + cholesteryl 3-beta-D-glucoside [RHEA:70307]
  beta-D-glucosyl-N-octanoylsphing-4E-enine + cholesterol = N-octanoylsphing-4-enine + cholesteryl 3-beta-D-glucoside [RHEA:70303]
  beta-D-glucosyl-(1<->1')-N-(15Z-tetracosenoyl)-sphing-4-enine + cholesterol = N-(15Z-tetracosenoyl)-sphing-4-enine + cholesteryl 3-beta-D-glucoside [RHEA:70315]
  a beta-D-xylosyl-(1<->1')-N-acylsphing-4-enine + cholesterol = cholesteryl 3-beta-D-xyloside + an N-acylsphing-4-enine [RHEA:70239]
  beta-D-xylosyl-(1<->1')-N-(9Z-octadecenoyl)-sphing-4-enine + cholesterol = cholesteryl 3-beta-D-xyloside + N-(9Z-octadecenoyl)-sphing-4-enine [RHEA:70251]
  beta-D-glucosyl-(1<->1)-N-octadecanoylsphing-4-enine + cholesterol = cholesteryl 3-beta-D-glucoside + N-octadecanoylsphing-4-enine [RHEA:70311]
Member: adrenodoxin-NADP(+) reductase (EC 1.18.1.6). Genes: FDXR (A0A8C6YYK0)
  2 reduced [adrenodoxin] + NADP(+) + H(+) = 2 oxidized [adrenodoxin] + NADPH [RHEA:42312]
Member: galactosylceramidase (EC 3.2.1.46); glucosylceramidase (EC 3.2.1.45). Genes: LOC112953001 (A0A8C6YU85)
  a beta-D-glucosyl-(1<->1')-N-acylsphing-4-enine + cholesterol = cholesteryl 3-beta-D-glucoside + an N-acylsphing-4-enine [RHEA:58264]
  a beta-D-galactosyl-(1<->1')-N-acylsphing-4-enine + H2O = D-galactose + an N-acylsphing-4-enine [RHEA:14297]
  cholesteryl 3-beta-D-glucoside + H2O = cholesterol + D-glucose [RHEA:11956]
  a beta-D-glucosyl-(1<->1')-N-acylsphing-4-enine + H2O = an N-acylsphing-4-enine + D-glucose [RHEA:13269]
  beta-D-glucosyl-N-(9Z-octadecenoyl)-sphing-4E-enine + cholesterol = N-(9Z-octadecenoyl)-sphing-4-enine + cholesteryl 3-beta-D-glucoside [RHEA:58324]
  a beta-D-galactosyl-(1<->1')-N-acylsphing-4-enine + cholesterol = cholesteryl 3-beta-D-galactoside + an N-acylsphing-4-enine [RHEA:70235]
  1-(beta-D-galactosyl)-N-dodecanoylsphing-4-enine + cholesterol = cholesteryl 3-beta-D-galactoside + N-dodecanoylsphing-4-enine [RHEA:70255]
  beta-D-glucosyl-N-dodecanoylsphing-4-enine + cholesterol = N-dodecanoylsphing-4-enine + cholesteryl 3-beta-D-glucoside [RHEA:70307]
  beta-D-glucosyl-(1<->1)-N-octadecanoylsphing-4-enine + cholesterol = cholesteryl 3-beta-D-glucoside + N-octadecanoylsphing-4-enine [RHEA:70311]
  a beta-D-xylosyl-(1<->1')-N-acylsphing-4-enine + cholesterol = cholesteryl 3-beta-D-xyloside + an N-acylsphing-4-enine [RHEA:70239]
  beta-D-xylosyl-(1<->1')-N-(9Z-octadecenoyl)-sphing-4-enine + cholesterol = cholesteryl 3-beta-D-xyloside + N-(9Z-octadecenoyl)-sphing-4-enine [RHEA:70251]
  beta-D-glucosyl-N-octanoylsphing-4E-enine + cholesterol = N-octanoylsphing-4-enine + cholesteryl 3-beta-D-glucoside [RHEA:70303]
  beta-D-glucosyl-(1<->1')-N-(15Z-tetracosenoyl)-sphing-4-enine + cholesterol = N-(15Z-tetracosenoyl)-sphing-4-enine + cholesteryl 3-beta-D-glucoside [RHEA:70315]
Member: galactosylceramidase (EC 3.2.1.46); glucosylceramidase (EC 3.2.1.45). Genes: LOC112953001 (A0A8C7E9N9)
  beta-D-glucosyl-N-(9Z-octadecenoyl)-sphing-4E-enine + cholesterol = N-(9Z-octadecenoyl)-sphing-4-enine + cholesteryl 3-beta-D-glucoside [RHEA:58324]
  cholesteryl 3-beta-D-glucoside + H2O = cholesterol + D-glucose [RHEA:11956]
  a beta-D-galactosyl-(1<->1')-N-acylsphing-4-enine + H2O = D-galactose + an N-acylsphing-4-enine [RHEA:14297]
  a beta-D-glucosyl-(1<->1')-N-acylsphing-4-enine + cholesterol = cholesteryl 3-beta-D-glucoside + an N-acylsphing-4-enine [RHEA:58264]
  a beta-D-galactosyl-(1<->1')-N-acylsphing-4-enine + cholesterol = cholesteryl 3-beta-D-galactoside + an N-acylsphing-4-enine [RHEA:70235]
  1-(beta-D-galactosyl)-N-dodecanoylsphing-4-enine + cholesterol = cholesteryl 3-beta-D-galactoside + N-dodecanoylsphing-4-enine [RHEA:70255]
  a beta-D-glucosyl-(1<->1')-N-acylsphing-4-enine + H2O = an N-acylsphing-4-enine + D-glucose [RHEA:13269]
  beta-D-glucosyl-N-octanoylsphing-4E-enine + cholesterol = N-octanoylsphing-4-enine + cholesteryl 3-beta-D-glucoside [RHEA:70303]
  beta-D-glucosyl-(1<->1')-N-(15Z-tetracosenoyl)-sphing-4-enine + cholesterol = N-(15Z-tetracosenoyl)-sphing-4-enine + cholesteryl 3-beta-D-glucoside [RHEA:70315]
  a beta-D-xylosyl-(1<->1')-N-acylsphing-4-enine + cholesterol = cholesteryl 3-beta-D-xyloside + an N-acylsphing-4-enine [RHEA:70239]
  beta-D-glucosyl-N-dodecanoylsphing-4-enine + cholesterol = N-dodecanoylsphing-4-enine + cholesteryl 3-beta-D-glucoside [RHEA:70307]
  beta-D-xylosyl-(1<->1')-N-(9Z-octadecenoyl)-sphing-4-enine + cholesterol = cholesteryl 3-beta-D-xyloside + N-(9Z-octadecenoyl)-sphing-4-enine [RHEA:70251]
  beta-D-glucosyl-(1<->1)-N-octadecanoylsphing-4-enine + cholesterol = cholesteryl 3-beta-D-glucoside + N-octadecanoylsphing-4-enine [RHEA:70311]
Member: galactosylceramidase (EC 3.2.1.46); glucosylceramidase (EC 3.2.1.45). Genes: LOC112953001 (A0A8C6YQL1)
  1-(beta-D-galactosyl)-N-dodecanoylsphing-4-enine + cholesterol = cholesteryl 3-beta-D-galactoside + N-dodecanoylsphing-4-enine [RHEA:70255]
  beta-D-glucosyl-N-(9Z-octadecenoyl)-sphing-4E-enine + cholesterol = N-(9Z-octadecenoyl)-sphing-4-enine + cholesteryl 3-beta-D-glucoside [RHEA:58324]
  a beta-D-galactosyl-(1<->1')-N-acylsphing-4-enine + cholesterol = cholesteryl 3-beta-D-galactoside + an N-acylsphing-4-enine [RHEA:70235]
  a beta-D-galactosyl-(1<->1')-N-acylsphing-4-enine + H2O = D-galactose + an N-acylsphing-4-enine [RHEA:14297]
  cholesteryl 3-beta-D-glucoside + H2O = cholesterol + D-glucose [RHEA:11956]
  a beta-D-glucosyl-(1<->1')-N-acylsphing-4-enine + H2O = an N-acylsphing-4-enine + D-glucose [RHEA:13269]
  a beta-D-glucosyl-(1<->1')-N-acylsphing-4-enine + cholesterol = cholesteryl 3-beta-D-glucoside + an N-acylsphing-4-enine [RHEA:58264]
  a beta-D-xylosyl-(1<->1')-N-acylsphing-4-enine + cholesterol = cholesteryl 3-beta-D-xyloside + an N-acylsphing-4-enine [RHEA:70239]
  beta-D-glucosyl-N-octanoylsphing-4E-enine + cholesterol = N-octanoylsphing-4-enine + cholesteryl 3-beta-D-glucoside [RHEA:70303]
  beta-D-glucosyl-(1<->1')-N-(15Z-tetracosenoyl)-sphing-4-enine + cholesterol = N-(15Z-tetracosenoyl)-sphing-4-enine + cholesteryl 3-beta-D-glucoside [RHEA:70315]
  beta-D-glucosyl-(1<->1)-N-octadecanoylsphing-4-enine + cholesterol = cholesteryl 3-beta-D-glucoside + N-octadecanoylsphing-4-enine [RHEA:70311]
  beta-D-xylosyl-(1<->1')-N-(9Z-octadecenoyl)-sphing-4-enine + cholesterol = cholesteryl 3-beta-D-xyloside + N-(9Z-octadecenoyl)-sphing-4-enine [RHEA:70251]
  beta-D-glucosyl-N-dodecanoylsphing-4-enine + cholesterol = N-dodecanoylsphing-4-enine + cholesteryl 3-beta-D-glucoside [RHEA:70307]
Other members. Genes: STAR (A0A8C6YI57), LOC112952232 (A0A8C6ZJJ9)
